Nitrate reduction (assimilation) in Actinacidiphila glaucinigra

Class: Nitrogen metabolism. Proteins placed by automatic annotation (unreviewed entries).

Member: assimilatory sulfite reductase (ferredoxin) (EC 1.8.7.1). Genes: SAMN05216252_10153 (A0A238Z760)
  hydrogen sulfide + 6 oxidized [2Fe-2S]-[ferredoxin] + 3 H2O = sulfite + 6 reduced [2Fe-2S]-[ferredoxin] + 7 H(+) [RHEA:23132]
